# Phytohormone action > signalling peptides > NCRP (non-cysteine-rich-peptide) category > IDL-peptide activity > IDA/IDL-peptide receptor (HAESA)

Organism: Spirodela polyrhiza
Source: MapMan bin assignment (PLAZA 5.0)

Genes assigned to this bin (1):
- Spipo26G0023700

Identifier: 11.10.1.5.2
Parent bin: Phytohormone action > signalling peptides > NCRP (non-cysteine-rich-peptide) category > IDL-peptide activity
